Threonine and Lysine Metabolism in Candidatus Kinetoplastibacterium blastocrithidii ex Strigomonas culicis
Subsystem of EMBL GEMs Candidatus Kinetoplastibacterium blastocrithidii ex Strigomonas culicis, a genome-scale metabolic model of Candidatus Kinetoplastibacterium blastocrithidii ex Strigomonas culicis. It holds 12 reactions and 11 genes.
The model file names no subsystems; reactions are grouped by the subsystem or pathway that their identifiers have in BiGG, VMH, KEGG or MetaCyc, so a group may be only a fragment of its pathway.

1. Aspartate kinase (ASPK), EC 2.7.2.4
   L-Aspartate + ATP <=> 4-Phospho-L-aspartate + ADP  (cytosol)
   Genes: WP_015237883.1

2. Aspartate-semialdehyde dehydrogenase (ASAD), EC 1.2.1.11
   L-Aspartate 4-semialdehyde + NADP+ + Phosphate <=> 4-Phospho-L-aspartate + H+ + NADPH  (cytosol)
   Genes: WP_015237907.1

3. L-allo-threonine dehydrogenase (ATHRDHr), EC 1.1.1.381
   L-Allo-threonine + NADP+ <=> L-2-Amino-3-oxobutanoate + H+ + NADPH  (cytosol)

4. Homoserine dehydrogenase (NADPH) (HSDy), EC 1.1.1.3
   L-Homoserine + NADP+ <=> L-Aspartate 4-semialdehyde + H+ + NADPH  (cytosol)

5. Dihydrodipicolinate synthase (DHDPS)
   L-Aspartate 4-semialdehyde + Pyruvate => 2,3-Dihydrodipicolinate + H+ + 2 H2O  (cytosol)
   Genes: WP_015389976.1

6. Dihydrodipicolinate reductase (NADPH) (DHDPRy), EC 1.3.1.26
   2,3-Dihydrodipicolinate + H+ + NADPH => NADP+ + 2,3,4,5-Tetrahydrodipicolinate  (cytosol)
   Genes: WP_015238203.1

7. Tetrahydrodipicolinate succinylase (THDPS), EC 2.3.1.117
   H2O + Succinyl-CoA + 2,3,4,5-Tetrahydrodipicolinate => CoA + N-Succinyl-2-L-amino-6-oxoheptanedioate  (cytosol)
   Genes: WP_015389989.1

8. Succinyldiaminopimelate transaminase (SDPTA), EC 2.6.1.17
   2-Oxoglutarate + N-Succinyl-LL-2,6-diaminoheptanedioate <=> L-Glutamate + N-Succinyl-2-L-amino-6-oxoheptanedioate  (cytosol)
   Genes: WP_015237731.1 or WP_015237924.1

9. Succinyl-diaminopimelate desuccinylase (SDPDS), EC 3.5.1.18
   H2O + N-Succinyl-LL-2,6-diaminoheptanedioate => LL-2,6-Diaminoheptanedioate + Succinate  (cytosol)
   Genes: WP_015237922.1

10. Diaminopimelate epimerase (DAPE), EC 5.1.1.7
   LL-2,6-Diaminoheptanedioate <=> Meso-2,6-Diaminoheptanedioate  (cytosol)
   Genes: WP_015390104.1

11. Diaminopimelate decarboxylase (DAPDC), EC 4.1.1.20
   Meso-2,6-Diaminoheptanedioate + H+ => CO2 + L-Lysine  (cytosol)
   Genes: WP_015390112.1

12. Lysine decarboxylase (LYSDC), EC 4.1.1.18
   H+ + L-Lysine => 1,5-Diaminopentane + CO2  (cytosol)
   Genes: WP_015237812.1

Genes: WP_015237907.1, WP_015237883.1, WP_015390112.1, WP_015390104.1, WP_015238203.1, WP_015389976.1, WP_015237812.1, WP_015237922.1, WP_015237731.1, WP_015237924.1, WP_015389989.1